One subsystem of L2_c (haecon-GEM), a genome-scale metabolic model of Haemonchus contortus: 3 reactions and 5 genes.

- 2-acyl-1-alkyl-sn-glycero-3-phosphate + H2O => 1-alkyl-2-acylglycerol + Pi in the cytosol. 1-Alkyl-2-acyl-sn-glycero-3-phosphate phosphohydrolase (EC 3.1.3.4), encoded by V3C99_010606 or V3C99_012321 or V3C99_014798.
- 1-organyl-2-lyso-sn-glycero-3-phosphocholine + acyl-CoA pool => 1-radyl-2-acyl-sn-glycero-3-phosphocholine + CoA in the cytosol. Acyl-CoA:1-alkyl-sn-glycero-3-phosphocholine O-acyltransferase (EC 2.3.1.23), encoded by V3C99_007516.
- 2 H+ + 2 NADPH + acyl-CoA pool => CoA + 2 NADP+ + Hydroxy Alkyl Chain in the peroxisome. fatty acyl-CoA reduction, encoded by V3C99_017662.

Subsystem: Ether lipid metabolism